Organism: Sphaerobolus stellatus SS14. Proteins placed by automatic annotation (unreviewed entries).

Sub-pathway: L-valine from pyruvate
Step 1 of 4: acetolactate synthase (EC 2.2.1.6). Genes: M422DRAFT_60087 (A0A0C9VBB5)
  2 pyruvate + H(+) = (2S)-2-acetolactate + CO2 [RHEA:25249]
Step 3 of 4: dihydroxy-acid dehydratase (EC 4.2.1.9). Genes: M422DRAFT_257177 (A0A0C9VP41)
  (2R)-2,3-dihydroxy-3-methylbutanoate = 3-methyl-2-oxobutanoate + H2O [RHEA:24809]
  (2R,3R)-2,3-dihydroxy-3-methylpentanoate = (S)-3-methyl-2-oxopentanoate + H2O [RHEA:27694]

Not placed at a step:
Other members. Genes: M422DRAFT_32708 (A0A0C9VDI5)

Pathway: L-valine biosynthesis (amino-acid biosynthesis) in Sphaerobolus stellatus SS14.
